Organism: Serendipita vermifera MAFF 305830. Proteins placed by automatic annotation (unreviewed entries).

Other members. Genes: M408DRAFT_8882 (A0A0C2XGF8)

Pathway: L-alanine degradation via transaminase pathway (amino-acid degradation) in Serendipita vermifera MAFF 305830.
